Organism: Arabidopsis thaliana
Source: MapMan bin assignment (PLAZA 5.0)

Genes assigned to this bin (1):
- TRE1 (trehalase 1)

MapMan bin: Carbohydrate metabolism > trehalose metabolism > trehalase
Identifier: 3.3.3
Parent bin: Carbohydrate metabolism > trehalose metabolism
